A KEGG organism pathway
Organism: Corynebacterium renale (Prokaryotes > Bacteria > Actinomycetota > Corynebacterium)
Projected from a reference pathway through KEGG orthologs, so not all of it need apply to this organism.

## Reaction sequence 1
Step 1: 5-Phospho-alpha-D-ribose 1-diphosphate + L-Glutamine => 5-Phosphoribosylamine. 5-Phosphoribosylamine + Diphosphate + L-Glutamate <=> L-Glutamine + 5-Phospho-alpha-D-ribose 1-diphosphate + H2O (R01072, EC 2.4.2.14). Catalysed by amidophosphoribosyltransferase: purF (NCTC7448_00379).
Step 2: 5-Phosphoribosylamine => 5'-Phosphoribosylglycinamide. ATP + 5-Phosphoribosylamine + Glycine <=> ADP + Orthophosphate + 5'-Phosphoribosylglycinamide (R04144, EC 6.3.4.13). Catalysed by phosphoribosylamine---glycine ligase: purD_1 (NCTC7448_00410).
Step 3: 5'-Phosphoribosylglycinamide => 5'-Phosphoribosyl-N-formylglycinamide. 10-Formyltetrahydrofolate + 5'-Phosphoribosylglycinamide <=> Tetrahydrofolate + 5'-Phosphoribosyl-N-formylglycinamide (R04325, EC 2.1.2.2). Catalysed by phosphoribosylglycinamide formyltransferase 1: purN (NCTC7448_01490). Alternatively: Formate + ATP + 5'-Phosphoribosylglycinamide <=> ADP + Orthophosphate + 5'-Phosphoribosyl-N-formylglycinamide (R06974, EC 6.3.1.21). Catalysed by phosphoribosylglycinamide formyltransferase 2: purT (NCTC7448_00495).
Step 4: 5'-Phosphoribosyl-N-formylglycinamide => 2-(Formamido)-N1-(5'-phosphoribosyl)acetamidine. ATP + 5'-Phosphoribosyl-N-formylglycinamide + L-Glutamine + H2O <=> ADP + Orthophosphate + 2-(Formamido)-N1-(5'-phosphoribosyl)acetamidine + L-Glutamate (R04463, EC 6.3.5.3). Catalysed by phosphoribosylformylglycinamidine synthase subunit PurS: purS (NCTC7448_00391); phosphoribosylformylglycinamidine synthase subunit PurQ / glutaminase: purQ (NCTC7448_00390); phosphoribosylformylglycinamidine synthase subunit PurL: purL (NCTC7448_00389).
Step 5: 2-(Formamido)-N1-(5'-phosphoribosyl)acetamidine => Aminoimidazole ribotide. ATP + 2-(Formamido)-N1-(5'-phosphoribosyl)acetamidine <=> ADP + Orthophosphate + Aminoimidazole ribotide (R04208, EC 6.3.3.1). Catalysed by phosphoribosylformylglycinamidine cyclo-ligase: purM (NCTC7448_00378).
Step 6: Aminoimidazole ribotide => 5-Carboxyamino-1-(5-phospho-D-ribosyl)imidazole. ATP + Aminoimidazole ribotide + HCO3- <=> ADP + Orthophosphate + 5-Carboxyamino-1-(5-phospho-D-ribosyl)imidazole (R07404, EC 6.3.4.18). Catalysed by 5-(carboxyamino)imidazole ribonucleotide synthase: purK (NCTC7448_01368).
Step 7: 5-Carboxyamino-1-(5-phospho-D-ribosyl)imidazole <=> 1-(5-Phospho-D-ribosyl)-5-amino-4-imidazolecarboxylate (R07405, EC 5.4.99.18). Catalysed by 5-(carboxyamino)imidazole ribonucleotide mutase: purE (NCTC7448_01369).
Step 8: 1-(5-Phospho-D-ribosyl)-5-amino-4-imidazolecarboxylate <=> 1-(5'-Phosphoribosyl)-5-amino-4-(N-succinocarboxamide)-imidazole. ATP + 1-(5-Phospho-D-ribosyl)-5-amino-4-imidazolecarboxylate + L-Aspartate <=> ADP + Orthophosphate + 1-(5'-Phosphoribosyl)-5-amino-4-(N-succinocarboxamide)-imidazole (R04591, EC 6.3.2.6). Catalysed by phosphoribosylaminoimidazole-succinocarboxamide synthase: purC (NCTC7448_00405).
Step 9: 1-(5'-Phosphoribosyl)-5-amino-4-(N-succinocarboxamide)-imidazole <=> 1-(5'-Phosphoribosyl)-5-amino-4-imidazolecarboxamide. 1-(5'-Phosphoribosyl)-5-amino-4-(N-succinocarboxamide)-imidazole <=> Fumarate + 1-(5'-Phosphoribosyl)-5-amino-4-imidazolecarboxamide (R04559, EC 4.3.2.2). Catalysed by adenylosuccinate lyase: purB (NCTC7448_00409).
Step 10: 1-(5'-Phosphoribosyl)-5-amino-4-imidazolecarboxamide => 1-(5'-Phosphoribosyl)-5-formamido-4-imidazolecarboxamide. 10-Formyltetrahydrofolate + 1-(5'-Phosphoribosyl)-5-amino-4-imidazolecarboxamide <=> Tetrahydrofolate + 1-(5'-Phosphoribosyl)-5-formamido-4-imidazolecarboxamide (R04560, EC 2.1.2.3). Catalysed by phosphoribosylaminoimidazolecarboxamide formyltransferase / IMP cyclohydrolase: purH (NCTC7448_01491).
Step 11: 1-(5'-Phosphoribosyl)-5-formamido-4-imidazolecarboxamide <=> IMP. IMP + H2O <=> 1-(5'-Phosphoribosyl)-5-formamido-4-imidazolecarboxamide (R01127, EC 3.5.4.10). Catalysed by phosphoribosylaminoimidazolecarboxamide formyltransferase / IMP cyclohydrolase: purH.

## Reaction sequence 2
Step 1: IMP => Xanthosine 5'-phosphate. IMP + NAD+ + H2O <=> Xanthosine 5'-phosphate + NADH + H+ (R01130, EC 1.1.1.205). Catalysed by IMP dehydrogenase: guaB (NCTC7448_01306), NCTC7448_01307.
Step 2: Xanthosine 5'-phosphate => GMP. ATP + Xanthosine 5'-phosphate + Ammonia <=> AMP + Diphosphate + GMP (R01230, EC 6.3.5.2). Catalysed by GMP synthase (glutamine-hydrolysing): guaA_1 (NCTC7448_01309), guaA_2 (NCTC7448_01943). Alternatively: ATP + Xanthosine 5'-phosphate + L-Glutamine + H2O <=> AMP + Diphosphate + GMP + L-Glutamate (R01231, EC 6.3.5.2). Catalysed by GMP synthase (glutamine-hydrolysing): guaA_1, guaA_2.
Step 3: GMP <=> GDP. ATP + GMP <=> ADP + GDP (R00332, EC 2.7.4.8). Catalysed by guanylate kinase: gmk (NCTC7448_01987).
Step 4: GDP <=> GTP. ATP + GDP <=> ADP + GTP (R00330, EC 2.7.4.6). Catalysed by nucleoside-diphosphate kinase: ndk (NCTC7448_00209).

## Reaction sequence 3
Step 1: IMP => N6-(1,2-Dicarboxyethyl)-AMP. GTP + IMP + L-Aspartate <=> GDP + Orthophosphate + N6-(1,2-Dicarboxyethyl)-AMP (R01135, EC 6.3.4.4). Catalysed by adenylosuccinate synthase: PurA (NCTC7448_00502).
Step 2: N6-(1,2-Dicarboxyethyl)-AMP => AMP. N6-(1,2-Dicarboxyethyl)-AMP <=> Fumarate + AMP (R01083, EC 4.3.2.2). Catalysed by adenylosuccinate lyase: purB.
Step 3: AMP <=> ADP. ATP + AMP <=> 2 ADP (R00127, EC 2.7.4.3). Catalysed by adenylate kinase: adk (NCTC7448_01265).
Step 4: ADP <=> ATP. ATP + NDP <=> ADP + Nucleoside triphosphate (R00331, EC 2.7.4.6). Catalysed by nucleoside-diphosphate kinase: ndk.

## Reaction sequence 4
Step 1: ADP => dADP. dADP + Thioredoxin disulfide + H2O <=> Thioredoxin + ADP (R02017, EC 1.17.4.1). Catalysed by ribonucleoside-diphosphate reductase alpha chain: nrdE2 (NCTC7448_00334); ribonucleoside-diphosphate reductase beta chain: nrdF2 (NCTC7448_00221), nrdF1 (NCTC7448_00332).
Step 2: dADP <=> dATP. ATP + dADP <=> ADP + dATP (R01137, EC 2.7.4.6). Catalysed by nucleoside-diphosphate kinase: ndk.
Step 3: New starting compound: GDP => dGDP. dGDP + Thioredoxin disulfide + H2O <=> GDP + Thioredoxin (R02019, EC 1.17.4.1). Catalysed by ribonucleoside-diphosphate reductase alpha chain: nrdE2; ribonucleoside-diphosphate reductase beta chain: nrdF2, nrdF1.
Step 4: dGDP <=> dGTP. ATP + dGDP <=> ADP + dGTP (R01857, EC 2.7.4.6). Catalysed by nucleoside-diphosphate kinase: ndk.
Step 5: New starting compound: CDP => dCDP. dCDP + Thioredoxin disulfide + H2O <=> Thioredoxin + CDP (R02024, EC 1.17.4.1). Catalysed by ribonucleoside-diphosphate reductase alpha chain: nrdE2; ribonucleoside-diphosphate reductase beta chain: nrdF2, nrdF1.
Step 6: dCDP => dCTP. ATP + dCDP <=> ADP + dCTP (R02326, EC 2.7.4.6). Catalysed by nucleoside-diphosphate kinase: ndk.
Step 7: New starting compound: UDP => dUDP. dUDP + Thioredoxin disulfide + H2O <=> Thioredoxin + UDP (R02018, EC 1.17.4.1). Catalysed by ribonucleoside-diphosphate reductase alpha chain: nrdE2; ribonucleoside-diphosphate reductase beta chain: nrdF2, nrdF1.
Step 8: dUDP => dUTP. ATP + dUDP <=> ADP + dUTP (R02331, EC 2.7.4.6). Catalysed by nucleoside-diphosphate kinase: ndk.

## Reaction sequence 5 (genes listed for only part of it)
Step 1: AMP => IMP. Reaction R00181. No gene is listed for this step.
Step 2: IMP => Inosine. IMP + H2O <=> Inosine + Orthophosphate (R01126, EC 3.1.3.5). Catalysed by 5'-nucleotidase: yhcR (NCTC7448_00600); 5'-nucleotidase: NagD (NCTC7448_00089).
Step 3: From the substrate of step 1: AMP => Adenosine. AMP + H2O <=> Adenosine + Orthophosphate (R00183, EC 3.1.3.5). Catalysed by 5'-nucleotidase: yhcR; 5'-nucleotidase: NagD.
Step 4: Adenosine => Inosine. Adenosine + H2O <=> Inosine + Ammonia (R01560, EC 3.5.4.4). Catalysed by adenosine deaminase: NCTC7448_01342; purine-nucleoside/S-methyl-5'-thioadenosine phosphorylase / adenosine deaminase: yfiH (NCTC7448_00005).
Step 5: Inosine <=> Hypoxanthine. Inosine + Orthophosphate <=> Hypoxanthine + alpha-D-Ribose 1-phosphate (R01863, EC 2.4.2.1). Catalysed by purine-nucleoside phosphorylase: deoD (NCTC7448_00227); purine-nucleoside/S-methyl-5'-thioadenosine phosphorylase / adenosine deaminase: yfiH.
Step 6: Hypoxanthine => Xanthine. Reaction R01768 or R01769. No gene is listed for this step.
Step 7: Xanthine => Urate. Reaction R02103 or R02107. No gene is listed for this step.

## Reaction sequence 6 (genes listed for only part of it)
Step 1: GMP => Guanosine. GMP + H2O <=> Guanosine + Orthophosphate (R01227, EC 3.1.3.5). Catalysed by 5'-nucleotidase: yhcR; 5'-nucleotidase: NagD.
Step 2: Guanosine <=> Guanine. Guanosine + Orthophosphate <=> Guanine + alpha-D-Ribose 1-phosphate (R02147, EC 2.4.2.1). Catalysed by purine-nucleoside phosphorylase: deoD; purine-nucleoside/S-methyl-5'-thioadenosine phosphorylase / adenosine deaminase: yfiH.
Step 3: Guanine => Xanthine. Reaction R01676. No gene is listed for this step.
Step 4: Xanthine => Urate. Reaction R02103 or R02107. No gene is listed for this step.

## Further reactions
- D-Ribose 5-phosphate => 5-Phospho-alpha-D-ribose 1-diphosphate. ATP + D-Ribose 5-phosphate <=> AMP + 5-Phospho-alpha-D-ribose 1-diphosphate (R01049, EC 2.7.6.1). Catalysed by ribose-phosphate pyrophosphokinase: prs (NCTC7448_01571).
- 1-(5'-Phosphoribosyl)-5-amino-4-imidazolecarboxamide <=> 5-Amino-4-imidazolecarboxyamide. 1-(5'-Phosphoribosyl)-5-amino-4-imidazolecarboxamide + Diphosphate <=> 5-Amino-4-imidazolecarboxyamide + 5-Phospho-alpha-D-ribose 1-diphosphate (R04378, EC 2.4.2.7). Catalysed by adenine phosphoribosyltransferase: Apt (NCTC7448_02023).
- AMP => Adenine. AMP + H2O <=> Adenine + D-Ribose 5-phosphate (R00182, EC 3.2.2.4). Catalysed by AMP nucleosidase: amn (NCTC7448_00881).
- Hypoxanthine => IMP. IMP + Diphosphate <=> Hypoxanthine + 5-Phospho-alpha-D-ribose 1-diphosphate (R01132, EC 2.4.2.8). Catalysed by hypoxanthine phosphoribosyltransferase: hpt (NCTC7448_00457).
- Adenine <=> Deoxyadenosine. Deoxyadenosine + Orthophosphate <=> Adenine + 2-Deoxy-D-ribose 1-phosphate (R02557, EC 2.4.2.1). Catalysed by purine-nucleoside phosphorylase: deoD.
- dAMP <=> dADP. ATP + dAMP <=> ADP + dADP (R01547, EC 2.7.4.3). Catalysed by adenylate kinase: adk.
- dAMP <=> Deoxyadenosine. dAMP + H2O <=> Deoxyadenosine + Orthophosphate (R02088, EC 3.1.3.5). Catalysed by 5'-nucleotidase: yhcR; 5'-nucleotidase: NagD.
- Deoxyadenosine => Deoxyinosine. Deoxyadenosine + H2O <=> Deoxyinosine + Ammonia (R02556, EC 3.5.4.4). Catalysed by adenosine deaminase: NCTC7448_01342.
- Deoxyinosine <=> Hypoxanthine. Deoxyinosine + Orthophosphate <=> Hypoxanthine + 2-Deoxy-D-ribose 1-phosphate (R02748, EC 2.4.2.1). Catalysed by purine-nucleoside phosphorylase: deoD.
- AMP <=> Adenine. AMP + Diphosphate <=> Adenine + 5-Phospho-alpha-D-ribose 1-diphosphate (R00190, EC 2.4.2.7). Catalysed by adenine phosphoribosyltransferase: Apt.
- Inosine => Hypoxanthine. Inosine + H2O <=> Hypoxanthine + D-Ribose (R01770, EC 3.2.2.2). Catalysed by inosine/uridine nucleosidase: rihB (NCTC7448_00168).
- Adenosine <=> Adenine. Adenosine + Orthophosphate <=> Adenine + alpha-D-Ribose 1-phosphate (R01561, EC 2.4.2.1). Catalysed by purine-nucleoside phosphorylase: deoD; purine-nucleoside/S-methyl-5'-thioadenosine phosphorylase / adenosine deaminase: yfiH.
- Xanthine => Xanthosine 5'-phosphate. Xanthosine 5'-phosphate + Diphosphate <=> Xanthine + 5-Phospho-alpha-D-ribose 1-diphosphate (R02142, EC 2.4.2.8). Catalysed by hypoxanthine phosphoribosyltransferase: hpt.
- Xanthosine 5'-phosphate => Xanthosine. Xanthosine 5'-phosphate + H2O <=> Xanthosine + Orthophosphate (R02719, EC 3.1.3.5). Catalysed by 5'-nucleotidase: yhcR; 5'-nucleotidase: NagD.
- Xanthosine <=> Xanthine. Xanthosine + Orthophosphate <=> Xanthine + alpha-D-Ribose 1-phosphate (R02297, EC 2.4.2.1). Catalysed by purine-nucleoside phosphorylase: deoD.
- Urea => HCO3- + Ammonia. Urea + 2 H2O <=> HCO3- + 2 Ammonia (R13420, EC 3.5.1.5). Catalysed by urease subunit alpha: ureC (NCTC7448_00560); urease subunit beta: ureB (NCTC7448_00561); urease subunit gamma: ureA (NCTC7448_00562).
- ADP => P1,P4-Bis(5'-adenosyl)tetraphosphate. ADP + ATP <=> Orthophosphate + P1,P4-Bis(5'-adenosyl)tetraphosphate (R00126, EC 2.7.7.53). Catalysed by ATP adenylyltransferase: NCTC7448_02036.
- ATP => 3',5'-Cyclic AMP. ATP <=> 3',5'-Cyclic AMP + Diphosphate (R00089, EC 4.6.1.1). Catalysed by adenylate cyclase: cyaB (NCTC7448_01033).
- ATP => dATP. ATP + Formate <=> dATP + CO2 + H2O (R11634, EC 1.1.98.6). Catalysed by ribonucleoside-triphosphate reductase (formate): nrdD (NCTC7448_00285).
- Guanine => GMP. GMP + Diphosphate <=> Guanine + 5-Phospho-alpha-D-ribose 1-diphosphate (R01229, EC 2.4.2.8). Catalysed by hypoxanthine phosphoribosyltransferase: hpt.
- dGTP => dGMP. dGTP + H2O <=> dGMP + Diphosphate (R01855, EC 3.6.1.-). Catalysed by XTP/dITP diphosphohydrolase: rdgB (NCTC7448_00318).
- dGMP <=> Deoxyguanosine. dGMP + H2O <=> Deoxyguanosine + Orthophosphate (R01968, EC 3.1.3.5). Catalysed by 5'-nucleotidase: yhcR; 5'-nucleotidase: NagD.
- dGMP <=> dGDP. ATP + dGMP <=> ADP + dGDP (R02090, EC 2.7.4.8). Catalysed by guanylate kinase: gmk.
- N6-Succino-2-amino-2'-deoxyadenylate => dZMP. N6-Succino-2-amino-2'-deoxyadenylate <=> dZMP + Fumarate (R12851, EC 4.3.2.2). Catalysed by adenylosuccinate lyase: purB.
- dZMP => dZDP. dZMP + ATP <=> dZDP + ADP (R12852, EC 2.7.4.8). Catalysed by guanylate kinase: gmk.
- dZDP => dZTP. dZDP + ATP <=> dZTP + ADP (R12853, EC 2.7.4.6). Catalysed by nucleoside-diphosphate kinase: ndk.
- Deoxyguanosine <=> Guanine. Deoxyguanosine + Orthophosphate <=> Guanine + 2-Deoxy-D-ribose 1-phosphate (R01969, EC 2.4.2.1). Catalysed by purine-nucleoside phosphorylase: deoD.
- dGTP => Deoxyguanosine. dGTP + H2O <=> Deoxyguanosine + Triphosphate (R01856, EC 3.1.5.1). Catalysed by dGTPase: dgt (NCTC7448_00114).
- GTP => Guanosine 3'-diphosphate 5'-triphosphate. ATP + GTP <=> AMP + Guanosine 3'-diphosphate 5'-triphosphate (R00429, EC 2.7.6.5). Catalysed by GTP diphosphokinase / guanosine-3',5'-bis(diphosphate) 3'-diphosphatase: relA (NCTC7448_02022).
- Guanosine 3'-diphosphate 5'-triphosphate <=> Guanosine 3',5'-bis(diphosphate). Guanosine 3'-diphosphate 5'-triphosphate + H2O <=> Guanosine 3',5'-bis(diphosphate) + Orthophosphate (R03409, EC 3.6.1.11, 3.6.1.40). Catalysed by exopolyphosphatase / guanosine-5'-triphosphate,3'-diphosphate pyrophosphatase: ppx1 (NCTC7448_01135), gppA (NCTC7448_01586).
- Guanosine 3',5'-bis(diphosphate) <=> GDP. Guanosine 3',5'-bis(diphosphate) + H2O <=> GDP + Diphosphate (R00336, EC 3.1.7.2). Catalysed by GTP diphosphokinase / guanosine-3',5'-bis(diphosphate) 3'-diphosphatase: relA.
- GTP => 3',5'-Cyclic GMP. GTP <=> 3',5'-Cyclic GMP + Diphosphate (R00434, EC 4.6.1.1). Catalysed by adenylate cyclase: cyaB.
- GTP => dGTP. GTP + Formate <=> dGTP + CO2 + H2O (R11633, EC 1.1.98.6). Catalysed by ribonucleoside-triphosphate reductase (formate): nrdD.
- IDP <=> ITP. ATP + IDP <=> ADP + ITP (R00722, EC 2.7.4.6). Catalysed by nucleoside-diphosphate kinase: ndk.
- ITP => IMP. ITP + H2O <=> IMP + Diphosphate (R00720, EC 3.6.1.66). Catalysed by XTP/dITP diphosphohydrolase: rdgB.
- XTP => Xanthosine 5'-phosphate. XTP + H2O <=> Xanthosine 5'-phosphate + Diphosphate (R02720, EC 3.6.1.66). Catalysed by XTP/dITP diphosphohydrolase: rdgB.
- dIDP <=> dITP. ATP + dIDP <=> ADP + dITP (R03530, EC 2.7.4.6). Catalysed by nucleoside-diphosphate kinase: ndk.
- dITP => 2'-Deoxyinosine 5'-phosphate. dITP + H2O <=> 2'-Deoxyinosine 5'-phosphate + Diphosphate (R03531, EC 3.6.1.66). Catalysed by XTP/dITP diphosphohydrolase: rdgB.
- Sulfate => Adenylyl sulfate. ATP + Sulfate <=> Diphosphate + Adenylyl sulfate (R00529, EC 2.7.7.4). Catalysed by sulfate adenylyltransferase subunit 1: cysNC (NCTC7448_00570); sulfate adenylyltransferase subunit 2: cysD (NCTC7448_00571).
- Adenylyl sulfate => P1,P4-Bis(5'-adenosyl)tetraphosphate. Adenylyl sulfate + ATP <=> Sulfate + P1,P4-Bis(5'-adenosyl)tetraphosphate (R01618, EC 2.7.7.53). Catalysed by ATP adenylyltransferase: NCTC7448_02036.

The pathway described above: Purine metabolism - Corynebacterium renale
KEGG pathway crl00230
Class: Metabolism > Nucleotide metabolism

## Modules complete in this genome
- De novo purine biosynthesis, PRPP + glutamine => IMP (M00048)
- Adenine ribonucleotide biosynthesis, IMP => ADP,ATP (M00049)
- Guanine ribonucleotide biosynthesis, IMP => GDP,GTP (M00050)
- Deoxyribonucleotide biosynthesis, ADP/GDP/CDP/UDP => dATP/dGTP/dCTP/dUTP (M00053)
- PRPP biosynthesis, ribose-5P => PRPP (M00005)
